Organism: Caballeronia mineralivorans PML1(12). Proteins placed by automatic annotation (unreviewed entries).

Other members. Genes: acpP (EOS_01145, A0A0J1D5Q1)

Pathway: KDO(2)-lipid A biosynthesis (glycolipid biosynthesis) in Caballeronia mineralivorans PML1(12).
